Pathway: Hippo signaling pathway - fly - Zeus faber (John dory)
KEGG pathway zfa04391
Organism: Zeus faber (John dory) (Eukaryotes > Animals > Fishes > Zeiformes)
The steps and any description are KEGG's general ones. This genome's genes are matched to them by orthology.
Only part of this genome's gene assignments is listed here.
Class: Environmental Information Processing > Signal transduction

Hippo signaling is an evolutionarily conserved signaling pathway that controls organ size during development from flies to humans. The core of the drosophila pathway is a kinase cascade consisting of four proteins including Hippo, Salvador, Warts and Mats. Upon activation by stimuli such as high cell density in cell culture, the Hippo pathway kinase cascade phosphorylates and inhibits the transcriptional co-activator Yorkie, thereby promoting cell apoptosis and restricting organ size overgrowth. When the Hippo pathway is inactivated, Yorkie translocates into the nucleus to bind to transcriptional factors to promote cell growth and proliferation.

## Genes
* myca (307245095): Myc proto-oncogene protein [K04377]
* LOC307233187 (307233187): serine/threonine-protein phosphatase 2A catalytic subunit [K04382; EC 3.1.3.16]
* LOC307235674 (307235674): serine/threonine-protein phosphatase 2A catalytic subunit [K04382; EC 3.1.3.16]
* ppp2cab (307240320): serine/threonine-protein phosphatase 2A catalytic subunit [K04382; EC 3.1.3.16]
* mapk9 (307236288): mitogen-activated protein kinase 8/9/10 (c-Jun N-terminal kinase) [K04440; EC 2.7.11.24]
* mapk8a (307242648): mitogen-activated protein kinase 8/9/10 (c-Jun N-terminal kinase) [K04440; EC 2.7.11.24]
* mapk10 (307242851): mitogen-activated protein kinase 8/9/10 (c-Jun N-terminal kinase) [K04440; EC 2.7.11.24]
* mapk8b (307245725): mitogen-activated protein kinase 8/9/10 (c-Jun N-terminal kinase) [K04440; EC 2.7.11.24]
* smad1 (307228832): mothers against decapentaplegic homolog 1 [K04676]
* LOC307247243 (307247243): mothers against decapentaplegic homolog 1 [K04676]
* prkci (307237852): atypical protein kinase C iota type [K06069; EC 2.7.11.13]
* pals1a (307239073): MAGUK p55 subfamily member 5 [K06091]
* pals1b (307244622): MAGUK p55 subfamily member 5 [K06091]
* tp63 (307236982): tumor protein p63 [K10149]
* LOC307227599 (307227599): 14-3-3 protein beta/theta/zeta [K16197]
* LOC307230426 (307230426): 14-3-3 protein beta/theta/zeta [K16197]
* LOC307236339 (307236339): 14-3-3 protein beta/theta/zeta [K16197]
* LOC307239076 (307239076): 14-3-3 protein beta/theta/zeta [K16197]
* LOC307241540 (307241540): 14-3-3 protein beta/theta/zeta [K16197]
* nf2a (307232270): merlin [K16684]
* nf2b (307239791): merlin [K16684]
